Methylglyoxal degradation in Marinobacter similis

Class: Secondary metabolite metabolism. Proteins placed by automatic annotation (unreviewed entries).

Sub-pathway: (R)-lactate from methylglyoxal
Step 2 of 2: hydroxyacylglutathione hydrolase (EC 3.1.2.6). Genes: gloB (AU14_01570, W5YFP2)
  an S-(2-hydroxyacyl)glutathione + H2O = a 2-hydroxy carboxylate + glutathione + H(+) [RHEA:21864]
